Organism: Capsicum annuum

Inferred computationally, by protein orthology, from the curated rice pathway; names of forms and residue numbers follow that pathway's proteins.

Steps (the source gives no order; links and order are inferred where one step's product is used by another):

Step 1. Expression of bZIP23 (ABA-dependent)
Outputs: Homologues of OsAREB8
Compartment: nucleoplasm
Where:
  Homologues of OsAREB8 = any of T459_27922, LOC107840274, T459_32923
Followed by: step 2

Step 2. Expression of TOC1 (ABA-dependent)
Outputs: T459_10410
Compartment: nucleoplasm
Activated by: Homologues of OsAREB8

Step 3. Expression of Ehd2 (ABA-dependent)
Outputs: T459_08781
Compartment: nucleoplasm

Step 4. Expression of PhyB (ABA-dependent)
Outputs: Homologues of PfrB
Compartment: nucleoplasm
Inhibitors (-): ABA
Where:
  Homologues of PfrB = any of T459_15177, T459_02127
  ABA = (+)-abscisate

Participating genes (7): LOC107840274, T459_02127, T459_08781, T459_10410, T459_15177, T459_27922, T459_32923

Pathway: Drought escape (DE) via ABA-dependent pathway
Plant Reactome R-CAN-9928995

Parent pathway: Mild drought